Organism: Eutrema salsugineum
Source: EsalsugineumCyc enzyme list, placed on PMN pathways by enzyme name (computationally predicted pathway/genome database)

Reaction steps:
1. UDP-α-D-glucose + 2-cis-abscisate => β-D-glucopyranosyl abscisate + UDP (EC 2.4.1.263)
   enzyme: abscisic acid glucosyltransferase, encoded by THHALV10024935M.G, THHALV10000452M.G, THHALV10000612M.G, THHALV10000436M.G, THHALV10000540M.G, THHALV10025075M.G, THHALV10007593M.G, THHALV10027441M.G, THHALV10002363M.G
   follows step 2
2. β-D-glucopyranosyl abscisate + H2O => 2-cis-abscisate + D-glucopyranose + H+ (EC 3.2.1.175)
   no enzyme is linked to this step in the database

Genes (9): THHALV10024935M.G, THHALV10000452M.G, THHALV10000612M.G, THHALV10000436M.G, THHALV10000540M.G, THHALV10025075M.G, THHALV10007593M.G, THHALV10027441M.G, THHALV10002363M.G

This is the pathway abscisic acid degradation by glucosylation

Identifier: PWY-5272
Synonyms: abscisic acid inactivation; abscisic acid degradation II; ABA conjugation pathway; abscisic acid conjugation pathway
Pathway class: Abscisic Acid Degradation; Metabolite Interconversion
Linked pathways: 2-cis-abscisate -> abscisic acid biosynthesis
Expected taxonomic range: Embryophyta
Evidence in the reference record: author statement, experimental
References: PMID 15862093, 12114582

Summary (from the reference record of this pathway):
General Information: The plant hormone abscisic acid (ABA) is involved in the regulation of several crucial physiological and developmental processes in plants, as well as in the adaptative responses to environmental stresses. The regulation of these processes hinges on the size of the bioactive ABA pool. This pool is thought to be maintained through a finely tuned equilibrium between ABA biosynthesis and catabolism. Among the ABA catabolic pathways, the 8'-hydroxylation pathway leading to the formation of phaseic acid (PA) appears to be the major regulation point. Another important ABA catabolic route operates through the conjugation of ABA (or its hydroxylated derivatives such as PA) with glucose. One of the most widespread conjugates is β-D-glucopyranosyl abscisate (ABA-GE) [PMID 16662451]. ABA conjugates are thought to be physiologically inactive and to accumulate in vacuoles as the plant matures [PMID 16664479]. Recently, however, ABA-GE was postulated to be involved in the long-distance transport of ABA through the vascular system [PMID 11741037]. About this pathway: The glucosylation of ABA to form ABA-GE has been shown to be catalyzed by a number of glucosyltransferases from Adzuki bean and Arabidopsis thaliana [PMID 12114582]. These enzymes require UDP-glucose as substrate for the reaction. They tend to be able to use a variety of substrates such as indole-3-acetate or trans-cinnamate. The existence of a β-glucosidase able to catalyze the release of ABA from ABA-GE has been reported in crude extracts of barley leaves, more specifically in the intercellular washing fluid [PMID 10948220].
